Protein ubiquitination in Boletus reticuloceps

Class: Protein modification. Proteins placed by automatic annotation (unreviewed entries).

Other members. Genes: JVT61DRAFT_15517 (A0A8I2YCA9), JVT61DRAFT_9036 (A0A8I2YGS0), JVT61DRAFT_3019 (A0A8I2YNY7), JVT61DRAFT_2064 (A0A8I2YQN7), JVT61DRAFT_1219 (A0A8I2YV03), JVT61DRAFT_8253 (A0A8I2YVQ3), JVT61DRAFT_13797 (A0A8I2YX03), JVT61DRAFT_12769 (A0A8I2YX58), JVT61DRAFT_10198 (A0A8I2YXR3), JVT61DRAFT_8298 (A0A8I2YZY2), JVT61DRAFT_298 (A0A8I2Z3B9), JVT61DRAFT_12205 (A0A8I3A3T2), JVT61DRAFT_12391 (A0A8I3A448), JVT61DRAFT_9391 (A0A8I3A6N6), JVT61DRAFT_1220 (A0A8I3A9S2), JVT61DRAFT_14020 (A0A8I3AAU9), JVT61DRAFT_1203 (A0A8I3AC45)
